Organism: Actinomadura kijaniata. Proteins placed by automatic annotation (unreviewed entries).

Member: aconitate hydratase (EC 4.2.1.3). Genes: HNR61_003733 (A0A7W3QMJ9)
  citrate = D-threo-isocitrate [RHEA:10336]
Member: 3-isopropylmalate dehydratase (EC 4.2.1.33). Genes: leuC (HNR61_000881, A0A7W3LJL4)
  (2R,3S)-3-isopropylmalate = (2S)-2-isopropylmalate [RHEA:32287]

Pathway: propanoate degradation (organic acid metabolism) in Actinomadura kijaniata.
